L-tryptophan degradation via kynurenine pathway in Zymoseptoria brevis

Class: Amino-acid degradation. Proteins placed by automatic annotation (unreviewed entries).

Sub-pathway: L-kynurenine from L-tryptophan
Step 2 of 2: arylformamidase (EC 3.5.1.9). Genes: TI39_contig287g00020 (A0A0F4GVV9)
  N-formyl-L-kynurenine + H2O = L-kynurenine + formate + H(+) [RHEA:13009]
